Fatty acids biosynthesis in Thermoanaerobacter italicus Ab9

Genome GCF_000025645.1 (Clostridia); 6 of 15 orthologous groups present.

- FabD, Malonyl CoA-acyl carrier protein transacylase (COG0331; EC 2.3.1.39): THIT_RS06380 (WP_012995331.1, 309 aa)
- FabH, 3-oxoacyl-[acyl-carrier-protein] synthase III (COG0332; EC 2.3.1.41;EC 2.3.1.180): THIT_RS06390 (WP_012995333.1, 331 aa)
- FabG, 3-oxoacyl-[acyl-carrier-protein] reductase (COG1028; EC 1.1.1.100): THIT_RS00255 (WP_012994223.1, 245 aa), THIT_RS00330 (WP_012994239.1, 255 aa), THIT_RS06375 (WP_012995330.1, 247 aa), THIT_RS08640 (WP_012995697.1, 260 aa)
- FabA, 3-hydroxymyristoyl/3-hydroxydecanoyl-[acyl carrier protein] dehydratase (COG0764; EC 4.2.1.59): THIT_RS00775 (WP_012994320.1, 142 aa)
- FabB, 3-oxoacyl-[acyl-carrier-protein] synthase (COG0304; EC 2.3.1.41): THIT_RS06365 (WP_012995328.1, 409 aa)
- AcpP, Acyl carrier protein (COG0236): THIT_RS06370 (WP_012995329.1, 75 aa)
Not found in this genome: AccA (COG0825), AccB (COG0511), AccC (COG0439), AccD (COG0777), FabI (COG0623), PaaJ (COG0183), FadB (COG1250), CaiD (COG1024), CaiA (COG1960)
